# Proteasome - Herpailurus yagouaroundi (jaguarundi)
KEGG pathway pyu03050
Organism: Herpailurus yagouaroundi (jaguarundi) (Eukaryotes > Animals > Mammals > Carnivora)
The steps and any description are KEGG's general ones. This genome's genes are matched to them by orthology.
Class: Genetic Information Processing > Folding, sorting and degradation

Genes
* PSMA1 (121018175): proteasome subunit alpha type-1 isoform X1 [K02725; EC 3.4.25.1]
* PSMA2 (121028938): proteasome subunit alpha type-2 [K02726; EC 3.4.25.1]
* PSMA3 (121031828): proteasome subunit alpha type-3 [K02727; EC 3.4.25.1]
* PSMA4 (121042244): proteasome subunit alpha type-4 [K02728; EC 3.4.25.1]
* PSMA5 (121027626): proteasome subunit alpha type-5 [K02729; EC 3.4.25.1]
* PSMA6 (121031655): proteasome subunit alpha type-6 isoform X1 [K02730; EC 3.4.25.1]
* 121039007: 20S proteasome subunit alpha 1 [K02730; EC 3.4.25.1]
* PSMA7 (121020006): proteasome subunit alpha type-7 [K02731; EC 3.4.25.1]
* PSMA8 (121033067): proteasome subunit alpha-type 8 [K02731; EC 3.4.25.1]
* PSMB1 (121013159): proteasome subunit beta type-1 isoform X1 [K02732; EC 3.4.25.1]
* PSMB10 (121045482): 20S proteasome subunit beta 10 [K02733; EC 3.4.25.1]
* PSMB2 (121026160): proteasome subunit beta type-2 isoform X1 [K02734; EC 3.4.25.1]
* PSMB3 (121044889): proteasome subunit beta type-3 [K02735; EC 3.4.25.1]
* PSMB4 (121021093): proteasome subunit beta type-4 [K02736; EC 3.4.25.1]
* PSMB5 (121031504): proteasome subunit beta type-5 [K02737; EC 3.4.25.1]
* PSMB6 (121016051): proteasome subunit beta type-6 [K02738; EC 3.4.25.1]
* PSMB7 (121034971): proteasome subunit beta type-7 isoform X1 [K02739; EC 3.4.25.1]
* PSMB8 (121029259): 20S proteasome subunit beta 8 [K02740; EC 3.4.25.1]
* PSMB9 (121029260): 20S proteasome subunit beta 9 [K02741; EC 3.4.25.1]
* PSMD2 (121034081): 26S proteasome non-ATPase regulatory subunit 2 [K03028]
* PSMD4 (121021062): 26S proteasome non-ATPase regulatory subunit 4 isoform X1 [K03029]
* PSMD14 (121030609): 26S proteasome non-ATPase regulatory subunit 14 [K03030]
* PSMD8 (121011508): 26S proteasome non-ATPase regulatory subunit 8 [K03031]
* PSMD1 (121014448): 26S proteasome non-ATPase regulatory subunit 1 [K03032]
* PSMD3 (121044921): 26S proteasome non-ATPase regulatory subunit 3 isoform X1 [K03033]
* PSMD12 (121015294): 26S proteasome non-ATPase regulatory subunit 12 [K03035]
* PSMD11 (121017138): 26S proteasome non-ATPase regulatory subunit 11 [K03036]
* PSMD6 (121016766): 26S proteasome non-ATPase regulatory subunit 6 [K03037]
* PSMD7 (121009729): 26S proteasome non-ATPase regulatory subunit 7 [K03038]
* PSMD13 (121022775): 26S proteasome non-ATPase regulatory subunit 13 [K03039]
* PSMC2 (121028842): 26S proteasome regulatory subunit 7 [K03061]
* PSMC1 (121032180): 26S proteasome regulatory subunit 4 [K03062]
* PSMC4 (121011450): 26S proteasome regulatory subunit 6B isoform X1 [K03063]
* PSMC6 (121031768): 26S proteasome regulatory subunit 10B isoform X1 [K03064]
* PSMC3 (121043441): 26S proteasome regulatory subunit 6A [K03065]
* PSMC5 (121015264): 26S proteasome regulatory subunit 8 isoform X1 [K03066]
* IFNG (121041076): interferon gamma [K04687]
* ADRM1 (121020003): proteasomal ubiquitin receptor ADRM1 [K06691]
* PSMD9 (121010360): 26S proteasome non-ATPase regulatory subunit 9 [K06693]
* PSME1 (121031554): proteasome activator complex subunit 1 [K06696]
* 121025518: proteasome activator subunit 2 (PA28 beta) [K06697]
* PSME2 (121031556): proteasome activator complex subunit 2 [K06697]
* 121020844: proteasome activator complex subunit 3-like [K06698]
* PSME3 (121045050): proteasome activator complex subunit 3 isoform X1 [K06698]
* PSME4 (121016291): proteasome activator subunit 4 [K06699]
* PSMF1 (121012051): proteasome inhibitor PI31 subunit [K06700]
* SEM1 (121028710): 26S proteasome complex subunit SEM1 [K10881]
* PSMB11 (121031253): 20S proteasome subunit beta 11 [K11598; EC 3.4.25.1]
